EMBL GEMs Halioglobus pacificus RR3 57: Inorganic Ion Transport and Metabolism
Organism: Halioglobus pacificus RR3 57
29 reactions and 19 genes.
The model file names no subsystems; reactions are grouped by the subsystem or pathway that their identifiers have in BiGG, VMH, KEGG or MetaCyc, so a group may be only a fragment of its pathway.

reaction | equation | compartment | EC | gene rule | PMID
CAt6pp: Calcium / sodium antiporter (1:1) | Calcium [cytosol] + Sodium [periplasm] <-> Sodium [cytosol] + Calcium [periplasm] | several | - | WP_075998590.1 | -
CLt3_2pp: Chloride transport out via proton antiport (2:1) (periplasm) | H+ [cytosol] + 2 Chloride [periplasm] -> 2 Chloride [cytosol] + H+ [periplasm] | several | - | WP_075999341.1 | -
COBALT2t3pp: Cobalt (Co+2) transport out via proton antiport (periplasm) | Co2+ [cytosol] + H+ [periplasm] -> H+ [cytosol] + Co2+ [periplasm] | several | - | WP_076002105.1 | -
CU2tpp: Copper transport in via permease (no H+) | Cu2+ [periplasm] -> Cu2+ [cytosol] | several | - | - | -
ENTERGLCT1: Glycosyl transferase | Enterochelin + UDPglucose -> H+ + UDP + Enterobactin monoglycosylated | cytosol | - | - | -
ENTERGLCT2: Glycosyl transferase | UDPglucose + Enterobactin monoglycosylated -> H+ + UDP + Salmochelin-S4 | cytosol | - | - | -
FDMO2: FMNH2-dependent monooxygenase (methanesulfonate) | Reduced FMN + Methanesulfonate + O2 -> Formaldehyde + FMN + H+ + H2O + Sulfite | cytosol | 1.14.14.5 | WP_075999974.1 | -
FEENTERtex: Enterochelin transport (secretion periplasm) | Enterochelin [periplasm] + H+ [periplasm] -> H+ [cytosol] + Enterochelin [extracellular space] | several | - | WP_075999671.1 | -
MG2uabcpp: Magnesium (Mg+2) ABC transporter (ubtake, periplasm) | ATP [cytosol] + H2O [cytosol] + Magnesium [periplasm] -> ADP [cytosol] + H+ [cytosol] + Magnesium [cytosol] + Phosphate [cytosol] | several | 3.6.3.2 | WP_075998601.1 or WP_075999402.1 or WP_076001863.1 | -
MN2t3pp: Manganese (Mn+2) transport out via proton antiport (periplasm) | Mn2+ [cytosol] + H+ [periplasm] -> H+ [cytosol] + Mn2+ [periplasm] | several | - | WP_076002105.1 | -
MOBDabcpp: Molybdate transport via ABC system (periplasm) | ATP [cytosol] + H2O [cytosol] + Molybdate [periplasm] -> ADP [cytosol] + H+ [cytosol] + Molybdate [cytosol] + Phosphate [cytosol] | several | 3.6.3.29 | - | -
NAt3_1p5pp: Sodium proton antiporter (H:NA is 1.5) (periplasm) | 2 Sodium [cytosol] + 3 H+ [periplasm] -> 3 H+ [cytosol] + 2 Sodium [periplasm] | several | - | WP_076001311.1 | -
NAt3pp: Sodium transport out via proton antiport (cytoplasm to periplasm) | Sodium [cytosol] + H+ [periplasm] -> H+ [cytosol] + Sodium [periplasm] | several | - | WP_075999548.1 or WP_075999700.1 or WP_084179597.1 | -
NH4tpp: Ammonia reversible transport (periplasm) | Ammonium [periplasm] <-> Ammonium [cytosol] | several | - | none (spontaneous) | -
PIuabcpp: Phosphate transport via ABC system (uptake, periplasm) | ATP [cytosol] + H2O [cytosol] + Phosphate [periplasm] -> ADP [cytosol] + H+ [cytosol] + 2 Phosphate [cytosol] | several | 3.6.3.27 | - | -
SALCHS4tex: Salmochelin S4 transport secretion periplasm | H+ [periplasm] + Salmochelin-S4 [periplasm] -> H+ [cytosol] + Salmochelin-S4 [extracellular space] | several | - | - | -
SO4t2pp: Sulfate transport in via proton symport (periplasm to cytoplasm) | H+ [periplasm] + Sulfate [periplasm] -> H+ [cytosol] + Sulfate [cytosol] | several | - | WP_076000827.1 | -
CD2t3pp: Cadmium (Cd+2) transport out via proton antiport (periplasm) | Cadmium [cytosol] + H+ [periplasm] -> H+ [cytosol] + Cadmium [periplasm] | several | - | WP_076002105.1 | -
CD2tpp: Cadmium (+2) transport in via permease (no H+) | Cadmium [periplasm] -> Cadmium [cytosol] | several | - | - | -
FE2abcpp: Iron (II) transport via ABC system (periplasm) | ATP [cytosol] + H2O [cytosol] + Fe2+ [periplasm] -> ADP [cytosol] + Fe2+ [cytosol] + H+ [cytosol] + Phosphate [cytosol] | several | - | WP_075999286.1 | -
FE2t3pp: Iron (Fe+2) transport out via proton antiport (periplasm) | Fe2+ [cytosol] + H+ [periplasm] -> H+ [cytosol] + Fe2+ [periplasm] | several | - | WP_076002105.1 | -
Kt2pp: Potassium transport in via proton symport (periplasm) | H+ [periplasm] + Potassium [periplasm] -> H+ [cytosol] + Potassium [cytosol] | several | - | WP_075999725.1 or (WP_075999725.1 and WP_075999726.1) | -
Kt3pp: Potassium transport out via proton antiport (periplasm) | Potassium [cytosol] + H+ [periplasm] -> H+ [cytosol] + Potassium [periplasm] | several | - | WP_075999700.1 or WP_076001295.1 or WP_084179977.1 | -
NI2t3pp: Nickle (Ni+2) transport out via proton antiport (periplasm) | Nickel [cytosol] + H+ [periplasm] -> H+ [cytosol] + Nickel [periplasm] | several | - | WP_076002105.1 | -
NI2uabcpp: Nickel transport via ABC system (uptake, periplasm) | ATP [cytosol] + H2O [cytosol] + Nickel [periplasm] -> ADP [cytosol] + H+ [cytosol] + Nickel [cytosol] + Phosphate [cytosol] | several | 3.6.3.24 | - | -
NO2t2rpp: Nitrite transport in via proton symport, reversible (periplasm) | H+ [periplasm] + Nitrite [periplasm] <-> H+ [cytosol] + Nitrite [cytosol] | several | - | WP_075999606.1 | -
NO3t7pp: Nitrate transport in via nitrite antiport (periplasm) | Nitrite [cytosol] + Nitrate [periplasm] -> Nitrate [cytosol] + Nitrite [periplasm] | several | - | WP_075999606.1 | -
ZN2t3pp: Zinc (Zn+2) transport out via proton antiport (periplasm) | Zinc [cytosol] + H+ [periplasm] -> H+ [cytosol] + Zinc [periplasm] | several | - | WP_076002105.1 | -
ZN2tpp: Zinc transport in via permease (no H+) | Zinc [periplasm] -> Zinc [cytosol] | several | - | - | -